Organism: Ricinus communis
Source: CastorbeanCyc enzyme list, placed on PMN pathways by enzyme name (computationally predicted pathway/genome database)

Steps:
1. 5,6,7,8-tetrahydrobiopterin + L-tyrosine + dioxygen => L-dopa + 4a-hydroxy-L-erythro-5,6,7,8-tetrahydrobiopterin (EC 1.14.16.2)
   no enzyme is linked to this step in the database
2. L-dopa + 2-oxoglutarate <=> 3-(3,4-dihydroxyphenyl)pyruvate + L-glutamate (EC 2.6.1.49)
   no enzyme is linked to this step in the database
3. 3-(3,4-dihydroxyphenyl)pyruvate + NAD(P)H + H+ => (R)-3-(3,4-dihydroxyphenyl)lactate + NAD(P)+ (EC 1.1.1.237)
   enzyme: hydroxyphenyllactate dehydrogenase, encoded by 30146.T000150, 30146.T000151, 30146.T000152
4. (R)-3-(3,4-dihydroxyphenyl)lactate + (E)-caffeoyl-CoA => rosmarinate + coenzyme A (EC 2.3.1.140)
   no enzyme is linked to this step in the database

Genes (3): 30146.T000150, 30146.T000151, 30146.T000152

This is the pathway rosmarinic acid biosynthesis II

Identifier: PWY-5049
Pathway class: Rosmarinate Biosynthesis
Part of: superpathway of rosmarinic acid biosynthesis
Evidence in the reference record: computational

Summary (from the reference record of this pathway):
General background: Rosmarinic acid (RA) is an ester of caffeic acid and 3,4-dihydrophenyllactic acid and is widely spread in species of the Lamiaceae and Boraginaceae [PMID 12482446] but also occurs in lower plants such as ferns and hornworts [PMID 12721853]. RA biosynthesis has been first investigated in Mentha arvense and Mentha piperita [PMID 5484678] confirming the involvement of two parallel pathways for the making of rosmarinic acid. The metabolic origin for the formation of the two crucial compounds coumaroyl-CoA and 4-hydroxyphenyllactate was identified as L-phenylalanine and L-tyrosine, respectively. Further research led to the clarification of the biosynthetic route in Coleus blumei (syn. Solenostemon scutellarioides) [PMID 12482446]. About the pathway: The most experimental support for the RA biosynthesis has been obtained from species of the Lamiaceae family (Coleus blumei, Anchusa officinalis) elucidating the detailed enzymatic steps resulting in the formation of RA (rosmarinic acid biosynthesis I). However, several enzymes of this pathway possess the ability to convert different substrates with comparable efficiency indicating that the production of rosmarinic acid may also be accomplished via a pathway variant (this pathway). Two crucial steps in the RA biosynthetic route comprise the reduction of 4-hydroxyphenylpyruvate to 4-hydroxyphenyllactate (hydroxyphenylpyruvate reductase - [PMID 15284489]) and the subsequent connection of this RA intermediate with coumaroyl-CoA in a transesterification reaction catalyzed by rosmarinic acid synthase. In addition to their usual monohydroxylated substrates both enzymes convert readily the corresponding dihydroxylated substrates to 3,4-dihydroxyphenyllactic acid (DHPL) [PMID 15284489]and rosmarinic acid, respectively. The enzyme catalyzing the entry step into this potential pathway is tyrosine hydroxylase (EC 1.14.16.2) and has been purified from Portulaca grandiflora. The formation of L-3,4-dihydroxyphenylalanine (DOPA) can also be accomplished by the action of polyphenol oxidases (EC 1.10.3.1) (e.g. [PMID 7948897]). The following reaction (transamination to 3,4-dihydroxypyruvate) has been found to be occurring in animals and bacteria but remains to be validated for plants. It is not known precisely at what stage in the rosmarinic acid biosynthesis the two hydroxygroups in the 3- and 3'-position of the phenolic rings are introduced. At present the depicted pathway can not be ruled out but it is more likely that the major biogenesis of RA proceeds via the pathway described in rosmarinic acid biosynthesis I.
